A KEGG organism pathway
Organism: Acaryochloris sp. 'Moss Beach' (Prokaryotes > Bacteria > Cyanobacteriota > Acaryochloris)
Derived from the reference map by orthology, which does not show that the pathway is active here.

## Reactions
di-trans,poly-cis-Undecaprenyl diphosphate => di-trans,poly-cis-Undecaprenyl phosphate. di-trans,poly-cis-Undecaprenyl diphosphate + H2O <=> di-trans,poly-cis-Undecaprenyl phosphate + Orthophosphate (R05627, EC 3.6.1.27). Catalysed by undecaprenyl-diphosphatase: HRE53_03380.
N-Acetyl-alpha-D-glucosaminyl-diphospho-ditrans,octacis-undecaprenol + UDP-N-acetyl-D-mannosamine => N-Acetyl-beta-D-mannosaminyl-(1->4)-N-acetyl-alpha-D-glucosaminyl-diphospho-ditrans,octacis-undecaprenol. UDP-N-acetyl-D-mannosamine + N-Acetyl-alpha-D-glucosaminyl-diphospho-ditrans,octacis-undecaprenol <=> N-Acetyl-beta-D-mannosaminyl-(1->4)-N-acetyl-alpha-D-glucosaminyl-diphospho-ditrans,octacis-undecaprenol + UDP (R06129, EC 2.4.1.187). Catalysed by N-acetylglucosaminyldiphosphoundecaprenol N-acetyl-beta-D-mannosaminyltransferase: HRE53_00775, HRE53_07075, HRE53_24555, HRE53_25220.

## Other genes on the map
HRE53_20160: LCP family protein [K01005; EC 2.7.8.-]

The pathway described above: Teichoic acid biosynthesis - Acaryochloris sp. 'Moss Beach'
KEGG pathway acam00552
Class: Metabolism > Glycan biosynthesis and metabolism

Teichoic acids (TAs) are a class of cell surface glycopolymers found in the cell wall of Gram-positive bacteria. They are anionic polymers consisting of glycerol phosphate (GroP) or ribitol phosphate (RboP) repeat units linked by phosphodiester bonds. There are two types of teichoic acids: wall teichoic acid (WTA), which is attached to peptidoglycan by a disaccharide linkage unit, and lipoteichoic acid (LTA), which is attached to the plasma membrane by the Glc-DAG anchor. The repat units of both WTA and LTA may further be modified by glycosyl residues and/or D-alanine esters, generating structural variations.
